One subsystem of EMBL GEMs Oceanithermus profundus DSM 14977, a genome-scale metabolic model of Oceanithermus profundus DSM 14977: 4 reactions and 3 genes.
The model file names no subsystems; reactions are grouped by the subsystem or pathway that their identifiers have in BiGG, VMH, KEGG or MetaCyc, so a group may be only a fragment of its pathway.

1. Deoxyadenosine kinase, EC 2.7.1.76
   ATP + Deoxyadenosine => ADP + DAMP + H+  (cytosol)
   Genes: WP_013458181.1

2. Deoxyguanosine kinase, EC 2.7.1.113, 2.7.1.145, 2.7.1.74
   ATP + Deoxyguanosine => ADP + DGMP + H+  (cytosol)
   Genes: WP_013458180.1

3. Gnnuc, EC 3.2.2.8
   Guanosine + H2O => Guanine + D-Ribose  (cytosol)

4. Nucleoside diphosphate kinase  ATPIDP, EC 2.7.4.6
   ATP + IDP => ADP + ITP  (cytosol)
   Genes: WP_013458736.1

Genes: WP_013458181.1, WP_013458180.1, WP_013458736.1

Subsystem: Purine metabolism